ZNF461
Organism: Homo sapiens
Evidence: text mining, prediction, high-throughput screens or automatic expansion of pathway diagrams; not curated as such by hand
Identifier: Q8TAF7
Protein name: Zinc finger protein 461

Text-mined or predicted regulation:
CREB1 (Cyclic AMP-responsive element-binding protein 1) induces transcription of ZNF461 [GEREDB; PMID 12697699]
NR0B1 (Nuclear receptor subfamily 0 group B member 1) induces transcription of ZNF461 [ExTRI; PMID 12697699]
NR5A1 (Steroidogenic factor 1) induces transcription of ZNF461 [ExTRI; PMID 12697699]
Transcription factors without a cited paper, each regulates transcription of ZNF461: ETS1 [JASPAR, PAZAR, DoRothEA confidence C]; GABPA [ENCODE-proximal]; HNF4A, TFAP2C [PAZAR, DoRothEA confidence D]; ZNF274 [ReMap, DoRothEA confidence D]